Exchange and demand reactions in Halobacillus hunanensis Marseille P3457
Subsystem of EMBL GEMs Halobacillus hunanensis Marseille P3457, a genome-scale metabolic model of Halobacillus hunanensis Marseille P3457. It holds 196 reactions.

Boundary reactions, extracellular space, both ways: D-Glucose; H2O; H+; 2 Hydroxymethyl phenol; 2-Phosphoglycolate; L-Leucine; 3-Methylbutanoic acid; L-alanine-D-glutamate-meso-2,6-diaminoheptanedioate; 4-Hydroxybenzaldehyde; 4-Hydroxybenzoate; L-Alanine; Chloride; L-alanine-D-glutamate-meso-2,6-diaminoheptanedioate-D-alanine; L-Arabinose; L Arabinitol; 4-Aminobutanoate; Acetoacetate; Acetaldehyde; N-Acetyl-D-glucosamine; Acetate; Choline; N-Acetylneuraminate; Phosphate; Riboflavin; Adenosine; Ammonium; 2-Oxoglutarate; L-Malate; D-Alanyl-D-alanine; L-Cysteine; D-Alanine; L-Glutamine; Glycine; L-Serine; L-Threonine; L-Arginine; Cys-Gly; Maltose; Maltotriose; N-Acetyl-D-glucosamine(anhydrous)N-Acetylmuramic acid; Fe3+; Arbutin; L-Lysine; L-Phenylalanine; Potassium; L-Proline; Beta-Alanine; Cellobiose; Methanol; R R 2 3 Butanediol; Butanesulfonate; Butanesulfonate; Butyrate (n-C4:0); Benzaldehyde; Benzoate; Calcium; 1,5-Diaminopentane; Catechol; Choline sulfate; Citrate; Magnesium; Mn2+; Co2+; Zinc; Succinate; Formate; Oxalate; CO2; L-Carnitine; Cu2+; Cu+; O2; L-Glutamate; Cytidine; Deoxyadenosine; Decanoate (n-C10:0); Deoxycytidine; 2-Dehydro-3-deoxy-D-gluconate; D-Lactate; Dimethyl sulfide; Dimethyl sulfoxide; Deoxyribose; D-Serine; Deoxyuridine; D-Galacturonate; Ethanolamine; Ethanesulfonate; Ethanesulfonate; Ethanol; H2; Fe2+; Enterochelin; Fe-enterobactin; D-Fructose; Fumarate; D-Galactose; D-Galactonate; Galactitol; Reduced glutathione; D-Gluconate; D Gluconate; D-Glucuronate; Glycerol 3-phosphate; D-Glyceraldehyde; Glycine betaine; Glycolate; Glycerol; Oxidized glutathione; Hydrogen peroxide; Guanine; Hydrogen sulfide; Protoheme; Hexanesulfonate; L-Histidine; 4-Hydroxyphenylacetate; Hydroquinone; Hypoxanthine; Taurine; Isocitrate; Indole 3 acetaldehyde; L-Isoleucine; Myo-Inositol; Isethionic acid; Isethionate; Lactose; L-alanine-L-glutamate; L-Cysteate; L-Lactate; D-Malate; Maltoheptaose; D-Mannose; Two linked disacharide pentapeptide murein units (uncrosslinked, middle of chain); Two disacharide linked murein units, pentapeptide crosslinked tetrapeptide (A2pm->D-ala) (middle of chain); Two disacharide linked murein units, pentapeptide corsslinked tripeptide (A2pm->A2pm) (middle of chain); Three linked disacharide pentapeptide murein units (uncrosslinked, middle of chain); Three disacharide linked murein units (pentapeptide crosslinked tetrapeptide (A2pm->D-ala) tetrapeptide corsslinked tetrapeptide (A2pm->D-ala)) (middle of chain); Two disacharide linked murein units, tetrapeptide corsslinked tetrapeptide (A2pm->D-ala) (middle of chain); Three disacharide linked murein units (tetrapeptide crosslinked tetrapeptide (A2pm->D-ala) & tetrapeptide corsslinked tetrapeptide (A2pm->D-ala)) (middle of chain); Two linked disacharide pentapeptide and tetrapeptide murein units (uncrosslinked, middle of chain); Two linked disacharide tetrapeptide murein units (uncrosslinked, middle of chain); Two linked disacharide tetrapeptide and tripeptide murein units (uncrosslinked, middle of chain); Two linked disacharide pentapeptide and tripeptide murein units (uncrosslinked, middle of chain); L-Methionine; L Methionine S oxide; L methionine R oxide; D-Mannitol; Molybdate; Undecaprenyl-diphospho-N-acetylmuramoyl-(N-acetylglucosamine)-L-ala-D-glu-meso-2,6-diaminopimeloyl-D-ala-D-ala; Undecaprenyl diphosphate; Methanesulfonate.

Boundary reactions, extracellular space, both ways: Nitrite; Nitrate; Nitric oxide; Uridine; Undecaprenyl diphosphate galactose-rhamnose-mannose-abequose-acetyl; Octanoate (n-C8:0); Phenylacetic acid; (R)-Pantothenate; Propanal; Propionate (n-C3:0); Putrescine; Pullulan (n=1200 repeat units, alpha-1,4 and alph-1,6 bounds); Pyruvate; Sulfate; Urate; L-Tryptophan; L-Tyrosine; L-Valine; Raffinose; Spermidine; Urea; D-Ribose; Salicin; D-Sorbitol; Sulfur; Sucrose; Sulfoacetate; Sulfoacetate; L-tartrate; Thiamin; Thymidine; Thymine; Toluene; Trehalose; Uracil; Xanthine; Xylan (12 backbone units, 3 glcur side chain); Xylan (4 backbone units, 1 glcur side chain); Xylan (8 backbone units, 2 glcur side chain); D-Xylose.

Boundary reactions, cytosol, leaves the system: 4-Hydroxy-benzyl alcohol; 5'-deoxyribose; Bis-molybdopterin guanine dinucleotide; 4-hydroxy-5-methyl-3(2H)-furanone; Lipoate (protein bound); Siroheme.